Organism: Pelodiscus sinensis. Proteins placed by automatic annotation (unreviewed entries).

Member: non-specific serine/threonine protein kinase (EC 2.7.11.1). Genes: ENSPSIG00000014101.1 (K7G681)
  L-seryl-[protein] + ATP = O-phospho-L-seryl-[protein] + ADP + H(+) [RHEA:17989]
  L-threonyl-[protein] + ATP = O-phospho-L-threonyl-[protein] + ADP + H(+) [RHEA:46608]
Member: small monomeric GTPase (EC 3.6.5.2). Genes: ENSPSIG00000007214.1 (K7FIM4), ENSPSIG00000012590.1 (K7G1B8)
  GTP + H2O = GDP + phosphate + H(+) [RHEA:19669]
Other members. Genes: ENSPSIG00000000242.1 (K7EWT1), ENSPSIG00000001241.1 (K7EZM9), ENSPSIG00000001339.1 (K7EZX7), ENSPSIG00000001650.1 (K7F0T5), ENSPSIG00000001791.1 (K7F174), ENSPSIG00000001833.1 (K7F1B6), ENSPSIG00000002029.1 (K7F1W2), ENSPSIG00000002261.1 (K7F2L5), UBR3 (K7F2P5), ENSPSIG00000002425.1 (K7F351), ENSPSIG00000002826.1 (K7F4G1), ENSPSIG00000003175.1 (K7F5K5), ENSPSIG00000003496.1 (K7F6L5), ENSPSIG00000003513.1 (K7F6N4), ENSPSIG00000003620.1 (K7F707), ENSPSIG00000004104.1 (K7F8K4), ENSPSIG00000004279.1 (K7F953), ENSPSIG00000004309.1 (K7F9A1), ENSPSIG00000004399.1 (K7F9K9), ENSPSIG00000004482.1 (K7F9T0), ENSPSIG00000004670.1 (K7FAD3), ENSPSIG00000004691.1 (K7FAG3), ENSPSIG00000004776.1 (K7FAR7), ENSPSIG00000004791.1 (K7FAS1), RNF40 (K7FAT4), ENSPSIG00000004929.1 (K7FB72), ENSPSIG00000004991.1 (K7FBE0), ENSPSIG00000005160.1 (K7FBX9), ENSPSIG00000005294.1 (K7FCC5), ENSPSIG00000005350.1 (K7FCJ1), ENSPSIG00000005376.1 (K7FCM0), ENSPSIG00000005511.1 (K7FD34), ENSPSIG00000005627.1 (K7FDH3), ENSPSIG00000005688.1 (K7FDM1), ENSPSIG00000005810.1 (K7FE19), ENSPSIG00000005814.1 (K7FE80), ENSPSIG00000005919.1 (K7FEE1), ENSPSIG00000005993.1 (K7FER1), ENSPSIG00000006227.1 (K7FFB6), ENSPSIG00000006388.1 (K7FFV9), ENSPSIG00000006458.1 (K7FG46), ENSPSIG00000006666.1 (K7FGR1), ENSPSIG00000006560.1 (K7FGV4), ENSPSIG00000006758.1 (K7FH14), ENSPSIG00000006928.1 (K7FHX9), ENSPSIG00000006924.1 (K7FIF0), ASB8 (K7FIS0), ENSPSIG00000007497.1 (K7FK22), ENSPSIG00000008112.1 (K7FLH7), ENSPSIG00000008325.1 (K7FM66), ENSPSIG00000008369.1 (K7FMI9), ENSPSIG00000008581.1 (K7FN76), ENSPSIG00000008911.1 (K7FP98), ENSPSIG00000008755.1 (K7FPC5), ENSPSIG00000008601.1 (K7FPE9), ENSPSIG00000009067.1 (K7FQ04), ENSPSIG00000009033.1 (K7FQS5), ENSPSIG00000009661.1 (K7FRS9), ENSPSIG00000009758.1 (K7FRV2), ENSPSIG00000009759.1 (K7FS91), ENSPSIG00000010335.1 (K7FTR7), ENSPSIG00000010179.1 (K7FTU7), ENSPSIG00000010279.1 (K7FTX7), ENSPSIG00000010287.1 (K7FUH1), ENSPSIG00000010610.1 (K7FV91), ENSPSIG00000010758.1 (K7FVA9), SH3RF3 (K7FVF6), ENSPSIG00000010834.1 (K7FVS5), ENSPSIG00000010953.1 (K7FVT0), ENSPSIG00000010986.1 (K7FVW7), ENSPSIG00000011001.1 (K7FW05), ENSPSIG00000011059.1 (K7FW46), ENSPSIG00000010747.1 (K7FWJ6), ENSPSIG00000011346.1 (K7FX27), ENSPSIG00000011337.1 (K7FX97), ENSPSIG00000011411.1 (K7FXB1), ENSPSIG00000011454.1 (K7FXV3), ENSPSIG00000011587.1 (K7FY96), ENSPSIG00000011982.1 (K7FZ63), ENSPSIG00000012108.1 (K7FZL4), ENSPSIG00000012006.1 (K7G045), ENSPSIG00000012277.1 (K7G0A8), ENSPSIG00000012418.1 (K7G0M6), ENSPSIG00000012638.1 (K7G1C0), ENSPSIG00000012671.1 (K7G1M7), ENSPSIG00000012747.1 (K7G1S6), ENSPSIG00000012959.1 (K7G2D5), ENSPSIG00000012952.1 (K7G2F9), ENSPSIG00000013236.1 (K7G3J2), ENSPSIG00000012693.1 (K7G3X1), ENSPSIG00000013275.1 (K7G405), ENSPSIG00000013908.1 (K7G5J7), ENSPSIG00000013941.1 (K7G5N9), ENSPSIG00000013756.1 (K7G5X5), ENSPSIG00000014174.1 (K7G6G0), ZNRF3 (K7G8I1), ENSPSIG00000015199.1 (K7G9V8), ENSPSIG00000015068.1 (K7GA00), ENSPSIG00000015230.1 (K7GAA9), ENSPSIG00000015370.1 (K7GAF9), ENSPSIG00000015343.1 (K7GAX2), ENSPSIG00000015484.1 (K7GBF3), ENSPSIG00000015530.1 (K7GBI9), ENSPSIG00000015647.1 (K7GBX0), RNF168 (K7GCE0), ENSPSIG00000016088.1 (K7GCT3), ENSPSIG00000016128.1 (K7GCY1), ENSPSIG00000016207.1 (K7GD65), ENSPSIG00000016196.1 (K7GDA1), ENSPSIG00000016329.1 (K7GDK4), ENSPSIG00000016548.1 (K7GER2), ENSPSIG00000016749.1 (K7GF30), ENSPSIG00000016768.1 (K7GF85), ENSPSIG00000016808.1 (K7GFE2), ENSPSIG00000016932.1 (K7GFI9), ENSPSIG00000017101.1 (K7GG84), ENSPSIG00000017159.1 (K7GGA4), ENSPSIG00000017244.1 (K7GGK9), ENSPSIG00000017426.1 (K7GH74), ENSPSIG00000017363.1 (K7GH91), ENSPSIG00000017465.1 (K7GHF8), ENSPSIG00000017726.1 (K7GI92), ENSPSIG00000017852.1 (K7GIN0), ENSPSIG00000017877.1 (K7GIT0), ENSPSIG00000017927.1 (K7GIX8), ENSPSIG00000017966.1 (K7GJ19), ENSPSIG00000017946.1 (K7GJ60), RNF8 (K7GJT8)

Pathway: protein ubiquitination (protein modification) in Pelodiscus sinensis.
